A KEGG organism pathway
Organism: Ereboglobus luteus (Prokaryotes > Bacteria > Verrucomicrobiota > Ereboglobus)
Derived from the reference map by orthology, which does not show that the pathway is active here.

Genes:
  CKA38_13160: hypothetical protein [K01201; EC 3.2.1.45]
  CKA38_09590: hypothetical protein [K01195; EC 3.2.1.31]
  CKA38_01555: hypothetical protein [K01206; EC 3.2.1.51]
  CKA38_01560: hypothetical protein [K01206; EC 3.2.1.51]
  CKA38_08800: hypothetical protein [K01206; EC 3.2.1.51]
  CKA38_13140: hypothetical protein [K12373; EC 3.2.1.52]
  CKA38_01620: glycoside hydrolase [K01192; EC 3.2.1.25]
  CKA38_02845: hypothetical protein [K01186; EC 3.2.1.18]
  CKA38_02900: hypothetical protein [K01186; EC 3.2.1.18]
  CKA38_10805: glycosyl hydrolase [K01186; EC 3.2.1.18]

This pathway is Lysosome - Ereboglobus luteus.
KEGG pathway elut04142
Class: Cellular Processes > Transport and catabolism
